Tryptophan metabolism in Staphylococcus pragensis
Subsystem of 1611836.4 (emmamglass/ProbioticsAndWomensHealth), a genome-scale metabolic model of Staphylococcus pragensis. It holds 12 reactions and 14 genes.
The model file names no subsystems; reactions are grouped by the subsystem or pathway that their identifiers have in BiGG, VMH, KEGG or MetaCyc, so a group may be only a fragment of its pathway.
The model names genes by KEGG entries, such as pus:CKA81_00065. These are probably homologs, not this organism's own genes.

reaction | equation | compartment | EC | gene rule | PMID
2-Amino-3-carboxymuconate semialdehyde carboxy-lyase | 2-Amino-3-carboxymuconate semialdehyde + H+ => 2-Aminomuconate semialdehyde + CO2 | cytosol | 4.1.1.45 | pus:CKA81_00065 or sti:Sthe_0108 | -
Indole Acetamide Hydrolase | Indole-3-acetamide + H2O => Indoleacetate + NH3 | cytosol | 3.5.1.4 | vei:Veis_0353 or lagg:B0E33_10030 | -
Indole-3-acetaldehyde:NAD+ oxidoreductase | Indoleacetaldehyde + H2O + NAD <=> NADH + 2 H+ + Indoleacetate | cytosol | 1.2.1.3 | slg:SLGD_00479 or sha:SH0913 or sha:SH1033 | -
2-Aminomuconate Aminohydrolase | o-Aminomuconate + H2O => 4-Oxalocrotonate + NH3 | cytosol | 3.5.99.5 | mmai:sS8_3505 | -
2-Oxoadipate Dehydrogenase Complex | NAD + CoA + 2-Oxoadipate <=> Glutaryl-CoA + NADH + CO2 | cytosol | 1.2.4.2, 1.8.1.4, 2.3.1.61 | sha:SH1492 | -
Hydorogen-peroxide:hydrogen-peroxide oxidoreductase | 2 3-Hydroxyanthranilate + 4 O2 => 2 O2- + Cinnavalininate + 2 H2O2 + 2 H+ | cytosol | 1.11.1.21, 1.11.1.6 | scap:AYP1020_0642 or rsa:RSal33209_0845 | -
5-Hydroxyindoleacetaldehyde:NAD+ oxidoreductase | 5-Hydroxyindoleacetaldehyde + H2O + NAD <=> 5-Hydroxyindoleacetate + NADH + 2 H+ | cytosol | 1.2.1.3 | slg:SLGD_00479 or sha:SH0913 or sha:SH1033 | -
Indolepyruvate Decarboxylase | Indolepyruvate + H+ <=> CO2 + Indoleacetaldehyde | cytosol | 4.1.1.43, 4.1.1.74 | schr:DWB92_02035 | -
Aromatic-L-amino-acid decarboxylase | L-Tryptophan + H+ => Tryptamine + CO2 | cytosol | 4.1.1.105, 4.1.1.28 | sep:SE0112 | -
5-Hydroxykynurenamine decarboxy-lyase | 5-Hydroxykynurenine + H+ => 5-Hydroxykynurenamine + CO2 | cytosol | 4.1.1.28 | sep:SE0112 | -
5-Hydroxy-L-tryptophan decarboxy-lyase | 5-Hydroxy-L-tryptophan + H+ => Serotonin + CO2 | cytosol | 4.1.1.28 | sep:SE0112 | -
Acetyl-CoA:aralkylamine N-acetyltransferase | Serotonin + Acetyl-CoA => N-Acetylserotonin + CoA + H+ | cytosol | 2.3.1.87 | pek:FFJ24_003525 | -